Pathway: RNA polymerase - Paramecium tetraurelia
KEGG pathway ptm03020
Organism: Paramecium tetraurelia (Eukaryotes > Protists > Alveolates > Ciliates)
Derived from the reference map by orthology, which does not show that the pathway is active here.
Class: Genetic Information Processing > Transcription

[Genes]
GSPATT00010750001: hypothetical protein [K03010; EC 2.7.7.6]
GSPATT00016206001: hypothetical protein [K03010; EC 2.7.7.6]
GSPATT00033515001: hypothetical protein [K03006; EC 2.7.7.6]
GSPATT00017176001: hypothetical protein [K03011]
GSPATT00018540001: hypothetical protein [K03011]
GSPATT00038663001: hypothetical protein [K03011]
GSPATT00005586001: hypothetical protein [K03008]
GSPATT00024257001: hypothetical protein [K03008]
GSPATT00000979001: hypothetical protein [K03015]
GSPATT00021589001: hypothetical protein [K03017]
GSPATT00023266001: hypothetical protein [K03017]
GSPATT00034096001: hypothetical protein [K03018; EC 2.7.7.6]
GSPATT00038858001: hypothetical protein [K03018; EC 2.7.7.6]
GSPATT00020004001: hypothetical protein [K03020]
GSPATT00022238001: hypothetical protein [K03020]
GSPATT00012757001: hypothetical protein [K03027]
GSPATT00013252001: hypothetical protein [K03027]
GSPATT00008881001: hypothetical protein [K03025]
GSPATT00005250001: hypothetical protein [K03022]
GSPATT00009497001: hypothetical protein [K03019]
GSPATT00024018001: hypothetical protein [K03000]
GSPATT00026553001: hypothetical protein [K03000]
GSPATT00029882001: hypothetical protein [K03013]
GSPATT00030191001: hypothetical protein [K03013]
GSPATT00008289001: hypothetical protein [K03014]
GSPATT00037933001: hypothetical protein [K03014]
GSPATT00002070001: hypothetical protein [K03016]
GSPATT00022694001: hypothetical protein [K03009]
GSPATT00029654001: hypothetical protein [K03009]
GSPATT00012019001: hypothetical protein [K03007]
GSPATT00015444001: hypothetical protein [K03007]
